Heme O biosynthesis in Avrilella dinanensis

Class: Porphyrin-containing compound metabolism. Proteins placed by automatic annotation (unreviewed entries).

Sub-pathway: heme O from protoheme
Step 1 of 1: heme o synthase (EC 2.5.1.141). Genes: cyoE (CDL10_06450, A0A2M9R5Q8)
  heme b + (2E,6E)-farnesyl diphosphate + H2O = Fe(II)-heme o + diphosphate [RHEA:28070]
